A KEGG organism pathway
Organism: Apis laboriosa (Himalayan honeybee) (Eukaryotes > Animals > Insects > Hymenoptera)
Derived from the reference map by orthology, which does not show that the pathway is active here.

[Reaction sequence 1]
1. L-Glutamate => 4-Aminobutanoate. L-Glutamate <=> 4-Aminobutanoate + CO2 (R00261, EC 4.1.1.15). Catalysed by glutamate decarboxylase: Gad1 (122716207).
2. 4-Aminobutanoate <=> Succinate semialdehyde. 4-Aminobutanoate + 2-Oxoglutarate <=> Succinate semialdehyde + L-Glutamate (R01648, EC 2.6.1.19). Catalysed by 4-aminobutyrate aminotransferase / (S)-3-amino-2-methylpropionate transaminase: 122712274, Gabat (122716967).
3. Succinate semialdehyde => Succinate. Succinate semialdehyde + NAD+ + H2O <=> Succinate + NADH + H+ (R00713, EC 1.2.1.24). Catalysed by succinate-semialdehyde dehydrogenase: Ssadh (122710362).

[Reaction sequence 2 (genes listed for only part of it)]
1. Acetyl-CoA <=> Acetoacetyl-CoA. 2 Acetyl-CoA <=> CoA + Acetoacetyl-CoA (R00238, EC 2.3.1.9). Catalysed by acetyl-CoA C-acetyltransferase: Acat2 (122718489), Acat1 (122720767).
2. Acetoacetyl-CoA + Acetyl-CoA => (S)-3-Hydroxy-3-methylglutaryl-CoA. (S)-3-Hydroxy-3-methylglutaryl-CoA + CoA <=> Acetyl-CoA + H2O + Acetoacetyl-CoA (R01978, EC 2.3.3.10). Catalysed by hydroxymethylglutaryl-CoA synthase: Hmgs (122714809).
3. (S)-3-Hydroxy-3-methylglutaryl-CoA => Acetoacetate + Acetyl-CoA. (S)-3-Hydroxy-3-methylglutaryl-CoA <=> Acetyl-CoA + Acetoacetate (R01360, EC 4.1.3.4). Catalysed by hydroxymethylglutaryl-CoA lyase: Hmgcl (122713823).
4. Acetoacetate <=> (R)-3-Hydroxybutanoate. (R)-3-Hydroxybutanoate + NAD+ <=> Acetoacetate + NADH + H+ (R01361, EC 1.1.1.30). Catalysed by 3-hydroxybutyrate dehydrogenase: 122718071.
5. From the product of step 3: Acetoacetate => Acetone. Reaction R01366. No gene is listed for this step.

[Further reactions]
Acetoacetate <=> Acetoacetyl-CoA. Succinyl-CoA + Acetoacetate <=> Succinate + Acetoacetyl-CoA (R00410, EC 2.8.3.5). Catalysed by 3-oxoacid CoA-transferase: SCOT (122717368).
Butanoyl-CoA => Crotonoyl-CoA. Butanoyl-CoA + FAD <=> FADH2 + Crotonoyl-CoA (R01175, EC 1.3.8.1). Catalysed by butyryl-CoA dehydrogenase: Arc42 (122718160).
Crotonoyl-CoA <=> (S)-3-Hydroxybutanoyl-CoA. (S)-3-Hydroxybutanoyl-CoA <=> Crotonoyl-CoA + H2O (R03026, EC 4.2.1.17). Catalysed by enoyl-CoA hydratase: Echs1 (122711565); enoyl-CoA hydratase / long-chain 3-hydroxyacyl-CoA dehydrogenase: Mtpalpha (122718199).
2-Oxoglutarate => 2-Hydroxyglutarate. 2-Hydroxyglutarate + FAD <=> 2-Oxoglutarate + FADH2 (R03534, EC 1.1.99.2). Catalysed by 2-hydroxyglutarate dehydrogenase: L2HGDH (122719765).

[Compounds on the reference map, across all species]
Pyruvate; Acetyl-CoA; L-Glutamate; 2-Oxoglutarate; Succinate; Succinyl-CoA; Fumarate; Methanol; Butanoyl-CoA; Acetoacetate; Acetone; Succinate semialdehyde; Butanoic acid; Acetoacetyl-CoA; 4-Aminobutanoate; (S)-3-Hydroxy-3-methylglutaryl-CoA; (R)-Malate; Diacetyl; (R)-Acetoin; Crotonoyl-CoA; 4-Hydroxybutanoic acid; (R)-3-Hydroxybutanoate; (S)-3-Hydroxybutanoyl-CoA; Maleic acid; Butanal; (S)-Acetoin; Propan-2-ol; Vinylacetyl-CoA; Glutaconyl-1-CoA; Butanoylphosphate; 2-Hydroxyglutarate; (R,R)-Butane-2,3-diol; (S,S)-Butane-2,3-diol; 2-Hydroxyglutaryl-CoA; (R)-3-Hydroxybutanoyl-CoA; (R)-3-((R)-3-Hydroxybutanoyloxy)butanoate; (S)-2-Acetolactate; 1-Butanol; Poly-beta-hydroxybutyrate; 3-Butynoate; 3-Butyn-1-al; 3-Butyn-1-ol; 4-Hydroxybutyryl-CoA; Methyl acetate; meso-2,3-Butanediol; Propane; Butane

Name of this pathway: Butanoate metabolism - Apis laboriosa (Himalayan honeybee)
KEGG pathway alab00650
Class: Metabolism > Carbohydrate metabolism

[Modules complete in this genome]
GABA (gamma-Aminobutyrate) shunt (M00027)

[Related pathways]
Glycolysis / Gluconeogenesis; Citrate cycle (TCA cycle); Alanine, aspartate and glutamate metabolism; Arginine and proline metabolism; Pyruvate metabolism; Vitamin B6 metabolism
